Vesicle trafficking > exocytic trafficking > secretory vesicle trafficking > ECHIDNA-YIP trafficking complex > component ECHIDNA
Daucus carota, MapMan bin assignment (PLAZA 5.0)

Identifier: 22.5.3.2.1
Parent bin: Vesicle trafficking > exocytic trafficking > secretory vesicle trafficking > ECHIDNA-YIP trafficking complex

Genes assigned to this bin (1):
- DCAR_025293
